Organism: Oryza minuta

Inferred computationally, by protein orthology, from the curated rice pathway; names of forms and residue numbers follow that pathway's proteins.

Steps:

Reaction 1: Phenylalanine ammonia-lyase
L-Phe -> NH3 + trans-cinnamate
Takes place in: cytosol
Catalysed by: Homologues of phenylalanine ammonia-lyase (LOC_OS04G43760.1), phenylalanine ammonia-lyase activity (EC 4.3.1.24)
Where:
  L-Phe = L-phenylalanine zwitterion
  trans-cinnamate = trans-cinnamic acid
  Homologues of phenylalanine ammonia-lyase (LOC_OS04G43760.1) = any of MiLcomp142278_c0_seq3, MiLcomp142278_c0_seq4
Follows, from another pathway: aromatic amino acid transferase
Leads on, in another pathway, to: Trans-cinnamate 4-monooxygenase

Participating genes (2): MiLcomp142278_c0_seq3, MiLcomp142278_c0_seq4

These steps make up the pathway: Salicylate biosynthesis
Plant Reactome R-OMI-1119261; GO: salicylic acid biosynthetic process (GO:0009697)

Part of: Secondary metabolism